Cellular respiration > oxidative phosphorylation > cytochrome c reductase complex > peptidase component MPP heterodimer > subunit alpha
Utricularia gibba, MapMan bin assignment (PLAZA 5.0)

Identifier: 2.4.3.3.1
Parent bin: Cellular respiration > oxidative phosphorylation > cytochrome c reductase complex > peptidase component MPP heterodimer

Genes assigned to this bin (2):
- unitig_0.g598
- unitig_60.g25480
